MapMan bin: RNA processing > organelle machinery > RNA modification > rRNA methylation > rRNA methyltransferase (CMAL)
Species: Lactuca sativa
Database: MapMan bin assignment (PLAZA 5.0)
Identifier: 16.11.3.2.1
Parent bin: RNA processing > organelle machinery > RNA modification > rRNA methylation

Genes assigned to this bin (1):
- Lsat_1_v5_gn_3_25521
